jasmonic acid biosynthesis

Organism: Triticum urartu
Source: WheataCyc enzyme list, placed on PMN pathways by enzyme name (computationally predicted pathway/genome database)

Reaction steps:
1. dioxygen + α-linolenate => 13(S)-HPOTE (EC 1.13.11.12; RXN-1321)
   enzyme: linolenate 13S-lipoxygenase, encoded by TuG1812G0700002536.01, TuG1812G0600001760.01, TuG1812G0300001694.01, TuG1812G0500000110.01, TuG1812G0500001132.01, TuG1812G0700000353.01, TuG1812G0700000374.01, TuG1812G0100001377.01, TuG1812G0700000776.01, TuG1812G0500005329.01, TuG1812G0200003575.01
2. 13(S)-HPOTE => H2O + (9Z,13S,15Z)-12,13-epoxyoctadeca-9,11,15-trienoate (EC 4.2.1.92; RXN1F-19)
   enzyme: allene oxide synthase, encoded by TuG1812G0200006007.01, TuG1812G0200006008.01, TuG1812G0400002778.01, TuG1812G0400002781.01, TuG1812G0600001921.01, TuG1812U0000244200.01, TuG1812G0200001637.01
3. (9Z,13S,15Z)-12,13-epoxyoctadeca-9,11,15-trienoate => 12-oxo-cis-10,15-phytodienoate (EC 5.3.99.6; ALLENE-OXIDE-CYCLASE-RXN)
   enzyme: allene oxide cyclase, encoded by TuG1812G0600003547.01
4. H+ + NADPH + 12-oxo-cis-10,15-phytodienoate => NADP+ + 3-oxo-2-(cis-2'-pentenyl)-cyclopentane-1-octanoate (EC 1.3.1.42; 12-OXOPHYTODIENOATE-REDUCTASE-RXN)
   enzyme: 12-oxophytodienoate reductase, encoded by TuG1812G0700004457.01, TuG1812G0700005711.01, TuG1812G0200000316.01, TuG1812G0200000319.01, TuG1812G0600003451.01, TuG1812G0100000228.01, TuG1812G0100000229.01, TuG1812G0600004386.01, TuG1812G0200003560.01, TuG1812G0200003561.01, TuG1812G0500005436.01, TuG1812G0700001849.01, TuG1812G0700001867.01
5. 3-oxo-2-(cis-2'-pentenyl)-cyclopentane-1-octanoate + coenzyme A + ATP => 3-oxo-2-(cis-2'-pentenyl)-cyclopentane-1-octanoyl-CoA + AMP + diphosphate (EC 6.2.1; RXN-10695)
   enzyme: 3-oxo-2-(2'-[Z]-pentenyl)cyclopentane-1-octanoate CoA ligase, encoded by TuG1812S0002565800.01, TuG1812U0000151100.01, TuG1812G0300005032.01, TuG1812G0500005129.01, TuG1812G0400000724.01, TuG1812G0400000727.01
6. 3-oxo-2-(cis-2'-pentenyl)-cyclopentane-1-octanoyl-CoA + dioxygen => 3-oxo-2-(cis-2'-pentenyl)-cyclopentane-1-(E-octa-2-enoyl)-CoA + hydrogen peroxide (EC 1.3.3.6; RXN-10696)
   enzyme: fatty-acyl coenzyme A oxidase, encoded by TuG1812G0300005692.01, TuG1812G0700000028.01
7. 3-oxo-2-(cis-2'-pentenyl)-cyclopentane-1-(E-octa-2-enoyl)-CoA + H2O => 3-oxo-2-(cis-2'-pentenyl)-cyclopentane-1-(3R-hydroxyoctanoyl)-CoA (EC 4.2.1.17; RXN-10697)
   no enzyme is linked to this step in the database
8. NAD+ + 3-oxo-2-(cis-2'-pentenyl)-cyclopentane-1-(3R-hydroxyoctanoyl)-CoA => NADH + H+ + 3-oxo-2-(cis-2'-pentenyl)-cyclopentane-1-(3-oxooctanoyl)-CoA (EC 1.1.1.35; RXN-10698)
   no enzyme is linked to this step in the database
9. 3-oxo-2-(cis-2'-pentenyl)-cyclopentane-1-(3-oxooctanoyl)-CoA + coenzyme A => 3-oxo-2-(cis-2'-pentenyl)-cyclopentane-1-hexanoyl-CoA + acetyl-CoA (EC 2.3.1.16; RXN-10699)
   no enzyme is linked to this step in the database
10. 3-oxo-2-(cis-2'-pentenyl)-cyclopentane-1-hexanoyl-CoA + dioxygen => 3-oxo-2-(cis-2'-pentenyl)-cyclopentane-1-(E-hexa-2-enoyl)-CoA + hydrogen peroxide (EC 1.3.3.6; RXN-10706)
   enzyme: fatty-acyl coenzyme A oxidase, encoded by TuG1812G0300005692.01, TuG1812G0700000028.01
11. 3-oxo-2-(cis-2'-pentenyl)-cyclopentane-1-(E-hexa-2-enoyl)-CoA + H2O => 3-oxo-2-(cis-2'-pentenyl)-cyclopentane-1-(3R-hydroxyhexanoyl)-CoA (EC 4.2.1.17; RXN-10704)
   no enzyme is linked to this step in the database
12. NAD+ + 3-oxo-2-(cis-2'-pentenyl)-cyclopentane-1-(3R-hydroxyhexanoyl)-CoA => NADH + H+ + 3-oxo-2-(cis-2'-pentenyl)-cyclopentane-1-(3-oxohexanoyl)-CoA (EC 1.1.1.35; RXN-10702)
   no enzyme is linked to this step in the database
13. 3-oxo-2-(cis-2'-pentenyl)-cyclopentane-1-(3-oxohexanoyl)-CoA + coenzyme A => 3-oxo-2-(cis-2'-pentenyl)-cyclopentane-1-butanoyl-CoA + acetyl-CoA (EC 2.3.1.16; RXN-10700)
   no enzyme is linked to this step in the database
14. 3-oxo-2-(cis-2'-pentenyl)-cyclopentane-1-butanoyl-CoA + dioxygen => 3-oxo-2-(cis-2'-pentenyl)-cyclopentane-1-(E-buta-2-enoyl)-CoA + hydrogen peroxide (EC 1.3.3.6; RXN-10707)
   no enzyme is linked to this step in the database
15. 3-oxo-2-(cis-2'-pentenyl)-cyclopentane-1-(E-buta-2-enoyl)-CoA + H2O => 3-oxo-2-(cis-2'-pentenyl)-cyclopentane-1-(3R-hydroxybutanoyl)-CoA (EC 4.2.1.17; RXN-10705)
   no enzyme is linked to this step in the database
16. NAD+ + 3-oxo-2-(cis-2'-pentenyl)-cyclopentane-1-(3R-hydroxybutanoyl)-CoA => NADH + H+ + 3-oxo-2-(cis-2'-pentenyl)-cyclopentane-1-(3-oxobutanoyl)-CoA (EC 1.1.1.35; RXN-10703)
   no enzyme is linked to this step in the database
17. 3-oxo-2-(cis-2'-pentenyl)-cyclopentane-1-(3-oxobutanoyl)-CoA + coenzyme A => (+)-7-epi-jasmonoyl-CoA + acetyl-CoA (EC 2.3.1.16; RXN-10701)
   no enzyme is linked to this step in the database
18. (+)-7-epi-jasmonoyl-CoA + H2O => H+ + (+)-7-epi-jasmonate + coenzyme A (EC 3.1.2.20; RXN-10708)
   no enzyme is linked to this step in the database
19. (+)-7-epi-jasmonate <=> (-)-jasmonate (RXN-745; spontaneous)

Genes (40): TuG1812G0700002536.01, TuG1812G0600001760.01, TuG1812G0300001694.01, TuG1812G0500000110.01, TuG1812G0500001132.01, TuG1812G0700000353.01, TuG1812G0700000374.01, TuG1812G0100001377.01, TuG1812G0700000776.01, TuG1812G0500005329.01, TuG1812G0200003575.01, TuG1812G0200006007.01, TuG1812G0200006008.01, TuG1812G0400002778.01, TuG1812G0400002781.01, TuG1812G0600001921.01, TuG1812U0000244200.01, TuG1812G0200001637.01, TuG1812G0600003547.01, TuG1812G0700004457.01, TuG1812G0700005711.01, TuG1812G0200000316.01, TuG1812G0200000319.01, TuG1812G0600003451.01, TuG1812G0100000228.01, TuG1812G0100000229.01, TuG1812G0600004386.01, TuG1812G0200003560.01, TuG1812G0200003561.01, TuG1812G0500005436.01, TuG1812G0700001849.01, TuG1812G0700001867.01, TuG1812S0002565800.01, TuG1812U0000151100.01, TuG1812G0300005032.01, TuG1812G0500005129.01, TuG1812G0400000724.01, TuG1812G0400000727.01, TuG1812G0300005692.01, TuG1812G0700000028.01

Identifier: PWY-735
Synonyms: jasmonate biosynthesis
Pathway class: Jasmonate Biosynthesis; Fatty Acid Derivative Biosynthesis
Evidence in the reference record: computational

Summary (from the reference record of this pathway):
Jasmonic acid (JA), its cyclic precursors and derivatives are collectively referred to as jasmonates (JAs). Jasmonates are important intracellular regulators mediating diverse developmental processes, such as seed germination, flower and fruit development, leaf abscission, and senescence [PMID 11607536]. In addition, jasmonates induce plant defense responses against a group of pathogens [PMID 10066616] and mechanical or herbivorous insect-driven wounding [PMID 1594598]. JA biosynthesis starts with the conversion of linolenate to 12-oxo-phytodienoate (OPDA) in the chloroplast, by sequential actions of lipoxygenase (LOX), allene oxide synthase (AOS) and allene oxide cyclase (AOC). OPDA once formed in the chloroplast needs to be transported into the peroxisome where it is reduced by OPDA reductase to give rise to 3-oxo-2(cis-2'-pentenyl)-cyclopentane-1-octanoate (OPC8). OPC8, in its CoA form, is converted to JA by shortening six carbons from the octanoate side chain via three cycles of beta oxidation. The final steps of JA synthesis is catalyzed by three core enzymes of the beta-oxidation cycle, acyl-CoA oxidase (ACX), multifunctional protein containing 2-trans-enoyl-CoA hydratase and 3-hydroxyacyl-CoA dehydrogenase activities, and 3-ketoacyl-CoA thiolase (KAT). JA biosynthesis is regulated at the transcriptional level. Strong correlation of gene expression of the Arabidopsis OPR3 (At2g06050) with 13-LOX (At1g72520, At1g17420), AOC (At3g25780), AOS (At5g42650) and OPCL1 (At1g20510) was reported in [PMID 16963437].
